# Phenylalanine, tyrosine and tryptophan biosynthesis - Pseudomonas danubii JDS02PS016
KEGG pathway pdan00400
Organism: Pseudomonas danubii JDS02PS016
Genes are placed on KEGG's reference pathway by orthology. The organism may not use every step.
Only part of this genome's gene assignments is listed here.
Class: Metabolism > Amino acid metabolism

Reactions
- Chorismate => Anthranilate. Chorismate + Ammonia <=> Anthranilate + Pyruvate + H2O (R00985, EC 4.1.3.27). Catalysed by anthranilate synthase component I: trpE (PFZ56_02590).
- Chorismate => Anthranilate. Chorismate + L-Glutamine <=> Anthranilate + Pyruvate + L-Glutamate (R00986, EC 4.1.3.27). Catalysed by anthranilate synthase component I: trpE.
- Phenylpyruvate <=> L-Phenylalanine. L-Phenylalanine + 2-Oxoglutarate <=> Phenylpyruvate + L-Glutamate (R00694, EC 2.6.1.9). Catalysed by histidinol-phosphate aminotransferase: hisC (PFZ56_10445), hisC (PFZ56_26765).
- 3-(4-Hydroxyphenyl)pyruvate <=> L-Tyrosine. L-Tyrosine + 2-Oxoglutarate <=> 3-(4-Hydroxyphenyl)pyruvate + L-Glutamate (R00734, EC 2.6.1.9). Catalysed by histidinol-phosphate aminotransferase: hisC.
